# RNA biosynthesis > transcriptional regulation > transcription factor (BSD)

Organism: Utricularia gibba
Source: MapMan bin assignment (PLAZA 5.0)

Genes assigned to this bin (9):
unitig_21.g20289 unitig_22.g6638 unitig_26.g8939 unitig_37.g13117 unitig_62.g23427 unitig_744.g24486 unitig_749.g14061 unitig_899.g14588 unitig_899.g15239

Identifier: 15.5.33
Parent bin: RNA biosynthesis > transcriptional regulation
